# Porphyrin metabolism - Legionella lytica
KEGG pathway lly00860
Organism: Legionella lytica (Prokaryotes > Bacteria > other Gammaproteobacteria > Legionella)
Projected from a reference pathway through KEGG orthologs, so not all of it need apply to this organism.
Class: Metabolism > Metabolism of cofactors and vitamins

Heme biosynthesis, plants and bacteria, glutamate => heme (module M00121, complete in this genome)
(1) L-Glutamate => L-Glutamyl-tRNA(Glu). tRNA(Glu) + L-Glutamate + ATP <=> L-Glutamyl-tRNA(Glu) + Diphosphate + AMP (R05578, EC 6.1.1.17). Catalysed by glutamyl-tRNA synthetase: gltX (J2N86_10530).
(2) L-Glutamyl-tRNA(Glu) => (S)-4-Amino-5-oxopentanoate. L-Glutamyl-tRNA(Glu) + NADPH + H+ <=> (S)-4-Amino-5-oxopentanoate + tRNA(Glu) + NADP+ (R04109, EC 1.2.1.70). Catalysed by glutamyl-tRNA reductase: J2N86_04390.
(3) (S)-4-Amino-5-oxopentanoate => 5-Aminolevulinate. 5-Aminolevulinate <=> (S)-4-Amino-5-oxopentanoate (R02272, EC 5.4.3.8). Catalysed by glutamate-1-semialdehyde 2,1-aminomutase: hemL (J2N86_07975).
(4) 5-Aminolevulinate => Porphobilinogen. 2 5-Aminolevulinate <=> Porphobilinogen + 2 H2O (R00036, EC 4.2.1.24). Catalysed by porphobilinogen synthase: hemB (J2N86_06810).
(5) Porphobilinogen => Hydroxymethylbilane. 4 Porphobilinogen + H2O <=> Hydroxymethylbilane + 4 Ammonia (R00084, EC 2.5.1.61). Catalysed by hydroxymethylbilane synthase: hemC (J2N86_02820).
(6) Hydroxymethylbilane => Uroporphyrinogen III. Hydroxymethylbilane <=> Uroporphyrinogen III + H2O (R03165, EC 4.2.1.75). Catalysed by uroporphyrinogen-III synthase: J2N86_02815.
(7) Uroporphyrinogen III => Coproporphyrinogen III. Uroporphyrinogen III <=> Coproporphyrinogen III + 4 CO2 (R03197, EC 4.1.1.37). Catalysed by uroporphyrinogen decarboxylase: J2N86_11820.
(8) Coproporphyrinogen III => Protoporphyrinogen IX. Coproporphyrinogen III + Oxygen <=> Protoporphyrinogen IX + 2 CO2 + 2 H2O (R03220, EC 1.3.3.3). Catalysed by coproporphyrinogen III oxidase: hemF (J2N86_09980). Alternatively: Coproporphyrinogen III + 2 S-Adenosyl-L-methionine <=> Protoporphyrinogen IX + 2 CO2 + 2 L-Methionine + 2 5'-Deoxyadenosine (R06895, EC 1.3.98.3). Catalysed by oxygen-independent coproporphyrinogen III oxidase: hemN (J2N86_15350).
(9) Protoporphyrinogen IX => Protoporphyrin. Protoporphyrinogen IX + 3 Acceptor <=> Protoporphyrin + 3 Reduced acceptor (R12605, EC 1.3.99.-). Catalysed by protoporphyrinogen IX oxidase: hemJ (J2N86_07965).
(10) Protoporphyrin => Heme. Protoporphyrin + Fe2+ <=> Heme + 2 H+ (R00310, EC 4.98.1.1). Catalysed by protoporphyrin/coproporphyrin ferrochelatase: hemH (J2N86_01985), hemH (J2N86_06055).

Further reactions
* Uroporphyrinogen III => Precorrin 2. 2 S-Adenosyl-L-methionine + Uroporphyrinogen III <=> 2 S-Adenosyl-L-homocysteine + Precorrin 2 (R03194, EC 2.1.1.107). Catalysed by uroporphyrin-III C-methyltransferase: J2N86_02810.
* Coproporphyrin III => Fe-coproporphyrin III. Fe-coproporphyrin III + 2 H+ <=> Coproporphyrin III + Fe2+ (R11329, EC 4.99.1.9). Catalysed by protoporphyrin/coproporphyrin ferrochelatase: hemH.
* Uroporphyrinogen I => Coproporphyrinogen I. Uroporphyrinogen I <=> Coproporphyrinogen I + 4 CO2 (R04972, EC 4.1.1.37). Catalysed by uroporphyrinogen decarboxylase: J2N86_11820.
* Heme => Heme O. Heme + H2O + trans,trans-Farnesyl diphosphate <=> Heme O + Diphosphate (R07411, EC 2.5.1.141). Catalysed by heme o synthase: J2N86_01920.
* Heme O => Heme A. Heme O + H2O + 2 Acceptor <=> Heme A + 2 Reduced acceptor (R07412, EC 1.17.99.9). Catalysed by heme a synthase: J2N86_01915.

Modules complete in this genome
* Heme biosynthesis, plants and bacteria, glutamate => heme (M00121)
